Nucleotides and nucleic acids in Runella limosa DSM 17973
Subsystem of EMBL GEMs Runella limosa DSM 17973, a genome-scale metabolic model of Runella limosa DSM 17973. It holds 5 reactions and 6 genes.
The model file names no subsystems; reactions are grouped by the subsystem or pathway that their identifiers have in BiGG, VMH, KEGG or MetaCyc, so a group may be only a fragment of its pathway.

reaction | equation | compartment | EC | gene rule | PMID
3  nucleotidase  3  AMP | H2O + 3'-AMP => Adenosine + Phosphate | cytosol | 3.1.3.6 | WP_028522485.1 | -
Deoxycytidine kinase | ATP + Deoxycytidine => ADP + DCMP + H+ | cytosol | 2.7.1.145, 2.7.1.213, 2.7.1.74 | WP_028527119.1 | -
Deoxyinosine kinase | ATP + Deoxyinosine => ADP + DIMP | cytosol | - | WP_028527119.1 | -
Phosphoribosylformylglycinamidine synthase | ATP + N2-Formyl-N1-(5-phospho-D-ribosyl)glycinamide + L-Glutamine + H2O => ADP + 2-(Formamido)-N1-(5-phospho-D-ribosyl)acetamidine + L-Glutamate + 2 H+ + Phosphate | cytosol | 6.3.5.3 | WP_028521798.1 and WP_028522839.1 and WP_028524950.1 | -
Phosphoribosylaminoimidazole synthetase | ATP + 2-(Formamido)-N1-(5-phospho-D-ribosyl)acetamidine => ADP + 5-amino-1-(5-phospho-D-ribosyl)imidazole + H+ + Phosphate | cytosol | 6.3.3.1 | WP_028525811.1 | -

Genes: WP_028522485.1, WP_028527119.1, WP_028525811.1, WP_028521798.1, WP_028522839.1, WP_028524950.1